MapMan bin: Protein modification > glycosylation > N-linked glycosylation > oligosaccharyl transferase (OST) complex > component HAP6
Species: Marchantia polymorpha
Database: MapMan bin assignment (PLAZA 5.0)
Identifier: 18.1.1.5.6
Parent bin: Protein modification > glycosylation > N-linked glycosylation > oligosaccharyl transferase (OST) complex

Genes assigned to this bin (1):
- Mapoly0028s0115
